N(7)-methylguanine-tRNA biosynthesis in Wallemia ichthyophaga EXF-994

Class: tRNA modification. Proteins placed by automatic annotation (unreviewed entries).

Member: tRNA (guanine(46)-N(7))-methyltransferase (EC 2.1.1.33). Genes: TRM8 (J056_002597, R9AAD5)
  guanosine(46) in tRNA + S-adenosyl-L-methionine = N(7)-methylguanosine(46) in tRNA + S-adenosyl-L-homocysteine [RHEA:42708]
Other members. Genes: J056_002078 (R9APM2)
